Organism: Brachypodium distachyon
Source: MapMan bin assignment (PLAZA 5.0)

Iron chelator transporter (20):
- LOC100830952 (metal-nicotianamine transporter YSL2)
- YS1B (iron-phytosiderophore transporter YSL15-like)
- YSL9 (probable metal-nicotianamine transporter YSL9-like)
- LOC100846694 (probable metal-nicotianamine transporter YSL1)
- YS1A (iron-phytosiderophore transporter YSL15-like)
- LOC100827444 (probable metal-nicotianamine transporter YSL13)
- LOC100837882 (probable metal-nicotianamine transporter YSL7)
- LOC100843151 (probable metal-nicotianamine transporter YSL18)
- LOC100837588 (probable metal-nicotianamine transporter YSL8)
- LOC100821226 (probable metal-nicotianamine transporter YSL14)
- LOC100827744 (probable metal-nicotianamine transporter YSL11)
- LOC100839874 (probable metal-nicotianamine transporter YSL6)
- LOC100836406 (probable metal-nicotianamine transporter YSL10)
- LOC100826404 (probable metal-nicotianamine transporter YSL12)
- LOC100826617 (probable metal-nicotianamine transporter YSL16)
- LOC100839579 (probable metal-nicotianamine transporter YSL9)
- Bradi3g49492
- LOC100840173 (probable metal-nicotianamine transporter YSL6)
- LOC100828262 (probable metal-nicotianamine transporter YSL5)
- LOC100824588 (probable metal-nicotianamine transporter YSL3)

Oligopeptide transporter (7):
LOC100844120, LOC100835019, LOC100841411, LOC100820920, LOC100822151, LOC100830119, LOC100835812

MapMan bin: Solute transport > carrier-mediated transport > OPT family
Identifier: 24.2.10
Parent bin: Solute transport > carrier-mediated transport
Child terms with annotated genes: Solute transport > carrier-mediated transport > OPT family > iron chelator transporter (YSL) (20); Solute transport > carrier-mediated transport > OPT family > oligopeptide transporter (OPT) (7)
